A KEGG organism pathway
Organism: Nitrosopumilus maritimus (Prokaryotes > Archaea > Nitrososphaerota > Nitrosopumilus)
Derived from the reference map by orthology, which does not show that the pathway is active here.

## Reaction sequence 1
(1) Oxaloacetate + Acetyl-CoA <=> Citrate. Citrate + CoA <=> Acetyl-CoA + H2O + Oxaloacetate (R00351, EC 2.3.3.1, 2.3.3.5). Catalysed by citrate synthase: Nmar_1099.
(2) Citrate <=> Isocitrate. Citrate <=> cis-Aconitate + H2O (R01325, EC 4.2.1.3). Catalysed by aconitate hydratase: Nmar_1482. Then: Isocitrate <=> cis-Aconitate + H2O (R01900, EC 4.2.1.3). Catalysed by aconitate hydratase: Nmar_1482. Alternatively: Citrate <=> Isocitrate (R01324, EC 4.2.1.3). Catalysed by aconitate hydratase: Nmar_1482.
(3) Isocitrate <=> 2-Oxoglutarate. Isocitrate + NAD+ <=> 2-Oxoglutarate + CO2 + NADH + H+ (R00709, EC 1.1.1.41). Catalysed by isocitrate dehydrogenase (NAD+): Nmar_1379.

## Reaction sequence 2 (genes listed for only part of it)
(1) Acetyl-CoA + Oxaloacetate <=> Citrate. Reaction R00351 (Nmar_1099), as in step 1 of reaction sequence 1.
(2) Citrate <=> Isocitrate. Reaction R01325 (Nmar_1482), as in step 2 of reaction sequence 1. Then: Reaction R01900 (Nmar_1482), as in step 2 of reaction sequence 1. Alternatively: Reaction R01324 (Nmar_1482), as in step 2 of reaction sequence 1.
(3) Isocitrate <=> 2-Oxoglutarate. Reaction R00709 (Nmar_1379), as in step 3 of reaction sequence 1.
(4) 2-Oxoglutarate + Enzyme N6-(lipoyl)lysine => [Dihydrolipoyllysine-residue succinyltransferase] S-succinyldihydrolipoyllysine. Reaction R00621 then R03316 or R01700. No gene is listed for this step.
(5) [Dihydrolipoyllysine-residue succinyltransferase] S-succinyldihydrolipoyllysine <=> Succinyl-CoA + Enzyme N6-(dihydrolipoyl)lysine. Reaction R02570. No gene is listed for this step.
(6) Enzyme N6-(dihydrolipoyl)lysine <=> Enzyme N6-(lipoyl)lysine. Reaction R07618. No gene is listed for this step.
* Alternative to steps 4-5: 2-Oxoglutarate <=> Succinyl-CoA. 2 Reduced ferredoxin + Succinyl-CoA + CO2 + 2 H+ <=> 2 Oxidized ferredoxin + 2-Oxoglutarate + CoA (R01197, EC 1.2.7.11, 1.2.7.3). Catalysed by 2-oxoglutarate/2-oxoacid ferredoxin oxidoreductase subunit alpha: Nmar_0413; 2-oxoglutarate/2-oxoacid ferredoxin oxidoreductase subunit beta: Nmar_0414.
(7) Succinyl-CoA <=> Succinate. ATP + Succinate + CoA <=> ADP + Orthophosphate + Succinyl-CoA (R00405, EC 6.2.1.5). Catalysed by succinyl-CoA synthetase alpha subunit: Nmar_1124; succinyl-CoA synthetase beta subunit: Nmar_1123.
(8) Succinate <=> Fumarate. Quinone + Succinate <=> Hydroquinone + Fumarate (R02164, EC 1.3.5.1). Catalysed by succinate dehydrogenase flavoprotein subunit: Nmar_0258; succinate dehydrogenase iron-sulfur subunit: Nmar_0261; succinate dehydrogenase cytochrome b subunit: Nmar_0259; succinate dehydrogenase membrane anchor subunit: Nmar_0260.
(9) Fumarate <=> (S)-Malate. Reaction R01082. No gene is listed for this step.
(10) (S)-Malate <=> Oxaloacetate. (S)-Malate + NAD+ <=> Oxaloacetate + NADH + H+ (R00342, EC 1.1.1.37). Catalysed by malate dehydrogenase: Nmar_0338, Nmar_0676.

## Further reactions
* Pyruvate <=> Acetyl-CoA. 2 Reduced ferredoxin + Acetyl-CoA + CO2 + 2 H+ <=> 2 Oxidized ferredoxin + Pyruvate + CoA (R01196, EC 1.2.7.11). Catalysed by 2-oxoglutarate/2-oxoacid ferredoxin oxidoreductase subunit alpha: Nmar_0413; 2-oxoglutarate/2-oxoacid ferredoxin oxidoreductase subunit beta: Nmar_0414.
* Oxaloacetate => Phosphoenolpyruvate. ATP + Oxaloacetate <=> ADP + Phosphoenolpyruvate + CO2 (R00341, EC 4.1.1.49). Catalysed by phosphoenolpyruvate carboxykinase (ATP): Nmar_0392.

## Compounds on the reference map, across all species
Pyruvate; Acetyl-CoA; 2-Oxoglutarate; Oxaloacetate; Succinate; Thiamin diphosphate; Phosphoenolpyruvate; Succinyl-CoA; Fumarate; (S)-Malate; Citrate; Isocitrate; cis-Aconitate; 2-(alpha-Hydroxyethyl)thiamine diphosphate; Oxalosuccinate; 3-Carboxy-1-hydroxypropyl-ThPP; Enzyme N6-(lipoyl)lysine; Enzyme N6-(dihydrolipoyl)lysine; [Dihydrolipoyllysine-residue succinyltransferase] S-succinyldihydrolipoyllysine; [Dihydrolipoyllysine-residue acetyltransferase] S-acetyldihydrolipoyllysine

Name of this pathway: Citrate cycle (TCA cycle) - Nitrosopumilus maritimus
KEGG pathway nmr00020
Class: Metabolism > Carbohydrate metabolism

The citrate cycle (TCA cycle, Krebs cycle) is an important aerobic pathway for the final steps of the oxidation of carbohydrates and fatty acids. The cycle starts with acetyl-CoA, the activated form of acetate, derived from glycolysis and pyruvate oxidation for carbohydrates and from beta oxidation of fatty acids. The two-carbon acetyl group in acetyl-CoA is transferred to the four-carbon compound of oxaloacetate to form the six-carbon compound of citrate. In a series of reactions two carbons in citrate are oxidized to CO2 and the reaction pathway supplies NADH for use in the oxidative phosphorylation and other metabolic processes. The pathway also supplies important precursor metabolites including 2-oxoglutarate. At the end of the cycle the remaining four-carbon part is transformed back to oxaloacetate. According to the genome sequence data, many organisms seem to lack genes for the full cycle, but contain genes for specific segments.

## Modules complete in this genome
* Citrate cycle, first carbon oxidation, oxaloacetate => 2-oxoglutarate (M00010)
* Gluconeogenesis, oxaloacetate => fructose-6P (M00003)

## Related pathways
* Glycolysis / Gluconeogenesis; Fatty acid biosynthesis; Fatty acid degradation; Oxidative phosphorylation; Arginine biosynthesis; Alanine, aspartate and glutamate metabolism; Valine, leucine and isoleucine degradation; Tyrosine metabolism; D-Amino acid metabolism; Glyoxylate and dicarboxylate metabolism
